Pathway: Bacterial secretion system - Variovorax paradoxus B4
KEGG pathway vpd03070
Organism: Variovorax paradoxus B4 (Prokaryotes > Bacteria > Betaproteobacteria > Variovorax)
The steps and any description are KEGG's general ones. This genome's genes are matched to them by orthology.
Class: Environmental Information Processing > Membrane transport

Gram-negative bacteria secrete a wide range of proteins whose functions include biogenesis of organelles, such as pilli and flagella, nutrient acquisition, virulence, and efflux of drugs and other toxins. Six distinct secretion systems have been shown to mediate protein export through the inner and outer membranes of Gram-negative bacteria. These pathways are highly conserved throughout the Gram-negative bacterial species. In Gram-positive bacteria, secreted proteins are commonly translocated across the single membrane by the Sec pathway or the two-arginine (Tat) pathway.

[Genes]
VAPA_1c38480: type I secretion system outer membrane protein, TolC family [K12340]
VAPA_2c04960: putative outer membrane efflux protein, TolC family [K12340]
VAPA_2c06250: type III secretion outer membrane pore, YscC/HrcC family [K03219]
VAPA_2c06290: putative type III secretion apparatus lipoprotein, YscJ/HrcJ family [K03222]
VAPA_2c06210: putative type III secretion apparatus protein, YscR/HrcR family [K03226]
VAPA_2c06240: putative type III secretion protein, HrpO family [K03227]
VAPA_2c06340: putative type III secretion apparatus protein SpaR/YscT/HrcT [K03228]
VAPA_2c06350: putative type III secretion system substrate exporter, FlhB/HrpN/YscU/SpaS family [K03229]
VAPA_2c06230: type III secretion protein, HrcV family [K03230]
VAPA_2c06320: ATPase, FliI/YscN family [K03224; EC 7.4.2.8]
VAPA_2c06220: putative type III secretion apparatus protein, YscQ/HrcQ family [K03225]
VAPA_2c06310: type III secretion apparatus protein, HrpE/YscL family [K03223]
VAPA_1c11270: general secretion pathway protein D [K02453]
VAPA_1c11360: putative membrane protein [K02452]
VAPA_1c11250: general secretion pathway protein F [K02455]
VAPA_1c11350: general secretion pathway protein G [K02456]
VAPA_1c11340: putative general secretion pathway protein H [K02457]
VAPA_1c11330: general secretion pathway protein I [K02458]
VAPA_1c11320: putative general secretion pathway protein J [K02459]
VAPA_1c11310: general secretion pathway protein K [K02460]
VAPA_1c11300: general secretion pathway protein L [K02461]
VAPA_1c11290: putative general secretion pathway protein M [K02462]
VAPA_1c11260: general secretion pathway protein E [K02454; EC 7.4.2.8]
VAPA_1c13150: putative type II/IV secretion system protein [K02454; EC 7.4.2.8]
secD (VAPA_1c53100): protein translocase subunit SecD [K03072]
secF (VAPA_1c53090): protein translocase subunit SecF [K03074]
VAPA_1c07360: preprotein translocase, SecE subunit [K03073]
secG (VAPA_1c36200): preprotein translocase, subunit SecG [K03075]
secY (VAPA_1c52420): preprotein translocase subunit SecY [K03076]
VAPA_1c53110: preprotein translocase subunit YajC [K03210]
yidC (VAPA_1c55100): membrane protein insertase YidC [K03217]
secA (VAPA_1c43900): protein translocase, subunit SecA [K03070; EC 7.4.2.8]
ftsY (VAPA_1c45470): cell division protein FtsY [K03110]
secB (VAPA_1c42550): protein-export protein SecB [K03071]
ffh (VAPA_1c10140): signal recognition particle protein Ffh [K03106; EC 3.6.5.4]
tatA (VAPA_1c12390): Sec-independent protein translocase protein TatA [K03116]
tatB (VAPA_1c12400): Sec-independent protein translocase protein TatB [K03117]
tatC (VAPA_1c12410): Sec-independent protein translocase protein TatC [K03118]
VAPA_2c13310: type IV secretion system VirB2-like protein [K03197]
VAPA_2c13300: type IV secretion system VirB3-like protein [K03198]
VAPA_2c13280: type IV secretion system VirB5-like protein [K03200]
VAPA_2c13250: type IV secretion system VirB9-like protein [K03204]
VAPA_2c13270: type IV secretion system VirB6-like protein [K03201]
VAPA_2c13260: type IV secretion system VirB8-like protein [K03203]
VAPA_2c13240: type IV secretion system VirB10-like protein [K03195]
VAPA_2c13290: type IV secretion system VirB4-like protein [K03199; EC 7.4.2.8]
VAPA_2c13230: type IV secretion system VirB11-like protein [K03196; EC 7.4.2.8]
VAPA_2c13220: type IV secretion system VirD4-like protein [K03205; EC 7.4.2.8]
VAPA_1c02360: type VI secretion system Vgr family protein [K11904]
VAPA_1c02650: type VI secretion system protein, Vgr family [K11904]
VAPA_1c03040: type VI secretion system protein, Vgr family [K11904]
VAPA_1c06080: type VI secretion system protein, Vgr family [K11904]
VAPA_1c06130: putative type VI secretion system protein, Vgr family [K11904]
VAPA_1c26900: type VI secretion system Vgr family protein [K11904]
VAPA_1c39780: type VI secretion system, Vgr family protein [K11904]
VAPA_2c03170: putative type VI secretion system protein, Vgr family [K11904]
VAPA_1c02300: hypothetical protein [K11903]
VAPA_1c06240: putative type VI secretion system effector, Hcp1 family [K11903]
VAPA_2c03160: hypothetical protein [K11903]
VAPA_1c02450: type VI secretion lipoprotein, VC_A0113 family [K11906]
VAPA_1c06280: putative type VI secretion lipoprotein, VC_A0113 family [K11906]
icmF1 (VAPA_1c02480): type VI secretion protein IcmF [K11891]
icmF2 (VAPA_1c05940): putative type VI secretion protein IcmF [K11891]
VAPA_1c02470: type IV/VI secretion system protein, DotU family [K11892]
VAPA_1c05930: putative type IV / VI secretion system protein, DotU family [K11892]
VAPA_1c02350: type VI secretion ATPase, ClpV1 family [K11907]
clpV1 (VAPA_1c06070): type VI secretion ATPase, ClpV1 family [K11907]

[Compounds on the reference map, across all species]
ATP
